Organism: Brachypodium distachyon
Source: MapMan bin assignment (PLAZA 5.0)

COMPASS trimethylation complex (6):
LOC100832902, LOC100829546, LOC100827040, LOC100838419, LOC100832822, LOC100829872

Class-I methyltransferase activities (23):
Bradi1g33450, Bradi3g17950, LOC100828330, LOC100828611, LOC100829017, LOC100829392, LOC100830135, LOC100830626, LOC100831951, LOC100831969, LOC100832275, LOC100833159, LOC100833692, LOC100837145, LOC100838165, LOC100838409, LOC100838564, LOC100838700, LOC100839766, LOC100840926, LOC100843473, LOC100844359, LOC100846057

Class-II methyltransferase (8):
- LOC100838109 (uncharacterized LOC100838109)
- LOC100830578 (histone-lysine N-methyltransferase ASHR1)
- LOC100826287 (histone-lysine N-methyltransferase ASHH3)
- LOC100839831 (histone-lysine N-methyltransferase ASHR3)
- LOC100829723 (histone-lysine N-methyltransferase ASHR2)
- LOC100844116 (histone-lysine N-methyltransferase ASHH3)
- LOC100834519 (histone-lysine N-methyltransferase ASHR3)
- LOC100826505 (histone-lysine N-methyltransferase ASHH1)

Class-III methyltransferase (7):
LOC100828374, LOC100829121, LOC100829404, LOC100832918, LOC100837788, LOC100843412, LOC100843629

Class-IV methyltransferase (2):
LOC100822033, LOC100834709

Class-V methyltransferase (7):
LOC100844373, Bradi3g48981, LOC100832831, LOC100843376, LOC100835285, LOC100840641, LOC100839617

AOD group demethylase activities (4):
LOC100821112, LOC100835742, LOC100845102, LOC100846366

JmjC group demethylase activities (21):
- Bradi4g19168
- LOC100835429 (lysine-specific demethylase JMJ30)
- LOC100823807 (F-box protein At1g78280)
- LOC100839939 (lysine-specific demethylase JMJ25)
- LOC100830519 (lysine-specific demethylase JMJ25)
- LOC100839458 (lysine-specific demethylase JMJ705)
- LOC100833736 (F-box protein At5g06550)
- LOC100826668 (lysine-specific demethylase JMJ18)
- LOC100831374 (lysine-specific demethylase JMJ30)
- LOC100840043 (lysine-specific demethylase JMJ25)
- LOC100841894 (uncharacterized LOC100841894)
- LOC100846702 (jmjC domain-containing protein 4)
- LOC100835298 (lysine-specific demethylase SE14)
- Bradi1g35168
- LOC100844367 (lysine-specific demethylase JMJ703)
- LOC100822574 (lysine-specific demethylase JMJ25)
- LOC100828086 (lysine-specific demethylase JMJ18)
- LOC100836246 (lysine-specific demethylase JMJ705)
- LOC100827690 (lysine-specific demethylase JMJ25)
- LOC100823075 (lysine-specific demethylase JMJ706)
- LOC100829070 (lysine-specific demethylase 5C)

Reader activities (4):
LOC100824948 LOC100836980 LOC100837286 LOC100841839

MapMan bin: Chromatin organisation > post-translational histone modification > histone lysine methylation
Identifier: 12.3.3
Parent bin: Chromatin organisation > post-translational histone modification
Child terms with annotated genes: Chromatin organisation > post-translational histone modification > histone lysine methylation > COMPASS histone trimethylation complex (6); Chromatin organisation > post-translational histone modification > histone lysine methylation > class-I histone methyltransferase activities (23); Chromatin organisation > post-translational histone modification > histone lysine methylation > class-II histone methyltransferase (ASH) (8); Chromatin organisation > post-translational histone modification > histone lysine methylation > class-III histone methyltransferase (Trithorax) (7); Chromatin organisation > post-translational histone modification > histone lysine methylation > class-IV histone methyltransferase (ATXR) (2); Chromatin organisation > post-translational histone modification > histone lysine methylation > class-V histone methyltransferase (Suvar) (7); Chromatin organisation > post-translational histone modification > histone lysine methylation > AOD group histone demethylase activities (4); Chromatin organisation > post-translational histone modification > histone lysine methylation > JmjC group histone demethylase activities (21); Chromatin organisation > post-translational histone modification > histone lysine methylation > histone methylation reader activities (4)
